# Methane metabolism - Allofrancisella guangzhouensis
KEGG pathway fgu00680
Organism: Allofrancisella guangzhouensis (Prokaryotes > Bacteria > other Gammaproteobacteria > Allofrancisella)
Genes are placed on KEGG's reference pathway by orthology. The organism may not use every step.
Only part of this genome's gene assignments is listed here.
Class: Metabolism > Energy metabolism

Reactions
  Glycine => L-Serine. 5,10-Methylenetetrahydrofolate + Glycine + H2O <=> Tetrahydrofolate + L-Serine (R00945, EC 2.1.2.1). Catalysed by glycine hydroxymethyltransferase: glyA (SD28_04505).
  Acetate <=> Acetyl phosphate. ATP + Acetate <=> ADP + Acetyl phosphate (R00315, EC 2.7.2.1). Catalysed by acetate kinase: SD28_01050.
  Acetyl phosphate <=> Acetyl-CoA. Acetyl-CoA + Orthophosphate <=> CoA + Acetyl phosphate (R00230, EC 2.3.1.8). Catalysed by phosphate acetyltransferase: SD28_01045.
  Acetate <=> Acetyl-CoA. ATP + Acetate + CoA <=> AMP + Diphosphate + Acetyl-CoA (R00235, EC 6.2.1.1). Catalysed by acetyl-CoA synthetase: SD28_04555.
  Glycerone phosphate <=> D-Fructose 1,6-bisphosphate. D-Fructose 1,6-bisphosphate <=> Glycerone phosphate + D-Glyceraldehyde 3-phosphate (R01068, EC 4.1.2.13). Catalysed by fructose-bisphosphate aldolase, class II: SD28_06085.
  D-Fructose 1,6-bisphosphate => D-Fructose 6-phosphate. D-Fructose 1,6-bisphosphate + H2O <=> D-Fructose 6-phosphate + Orthophosphate (R00762, EC 3.1.3.11). Catalysed by fructose-1,6-bisphosphatase II: glpX (SD28_02770).
  O-Phospho-L-serine => L-Serine. O-Phospho-L-serine + H2O <=> L-Serine + Orthophosphate (R00582, EC 3.1.3.3). Catalysed by phosphoserine phosphatase: SD28_04150.
  L-Serine => 5,10-Methylenetetrahydromethanopterin. L-Serine + 5,6,7,8-Tetrahydromethanopterin <=> 5,10-Methylenetetrahydromethanopterin + Glycine + H2O (R09099, EC 2.1.2.1). Catalysed by glycine hydroxymethyltransferase: glyA.
  2-Phospho-D-glycerate <=> 3-Phospho-D-glycerate (R01518, EC 5.4.2.12). Catalysed by 2,3-bisphosphoglycerate-independent phosphoglycerate mutase: SD28_06260.
